MapMan bin: Photosynthesis > photophosphorylation > photosystem II > repair and reassembly cycle > assembly factor (LQY1)
Species: Actinidia chinensis
Database: MapMan bin assignment (PLAZA 5.0)
Identifier: 1.1.1.4.9
Parent bin: Photosynthesis > photophosphorylation > photosystem II > repair and reassembly cycle

Genes assigned to this bin (1):
- Actinidia15414
